Organism: Setaria viridis

Inferred computationally, by protein orthology, from the curated rice pathway; names of forms and residue numbers follow that pathway's proteins.

Steps (the source gives no order; links and order are inferred where one step's product is used by another):

1. expression of ICE1 homolog
Outputs: LOC117857468
Location: nucleoplasm
Followed by: step 4, step 2

2. expression of MYB15 homolog
Outputs: LOC117842262
Location: nucleoplasm
Inhibitors (-): LOC117857468
Followed by: step 4

3. expression of ZAT12 homolog
Outputs: LOC117856995
Location: nucleoplasm
Followed by: step 4

4. expression of CBF1 homolog
Outputs: CBF1 homolog
Location: nucleoplasm
Positive regulators: LOC117857468
Inhibitors (-): LOC117842262 | LOC117856995
Where:
  CBF1 homolog = any of LOC117853142, CBF1 homolog (LOC117863123), DREB1G (LOC117862483)
Followed by: step 7, step 5

5. expression of RAP2-1 homolog
Outputs: LOC117851379
Location: nucleoplasm
Positive regulators: CBF1 homolog

6. expression of LOS2 homolog
Outputs: LOS2 homolog
Location: nucleoplasm
Where:
  LOS2 homolog = any of LOS2 homolog (LOC117849838), LOC117852367
Followed by: step 7

7. expression of ZAT10 homolog
Outputs: LOC117847700
Location: nucleoplasm
Inhibitors (-): CBF1 homolog | LOS2 homolog

8. expression of CTB1
Outputs: LOC117864153
Location: nucleoplasm

9. expression of HVA1 homolog
Outputs: HVA1 homolog (LOC117847822)
Location: vacuolar lumen

10. expression of FR6
Outputs: LOC117837455
Location: nucleoplasm

Genes (13): LOC117837455, LOC117842262, LOC117847700, LOC117847822, LOC117849838, LOC117851379, LOC117852367, LOC117853142, LOC117856995, LOC117857468, LOC117862483, LOC117863123, LOC117864153

Pathway: Response to cold temperature
Plant Reactome R-SVI-8879007; GO: response to cold (GO:0009409)

Parent pathway: Responses to stimuli: abiotic stimuli and stresses